KBase model GCF_000021805.1: Starch and sucrose metabolism
Organism: Rippkaea orientalis PCC 8801
7 reactions and 5 genes.
The model file names no subsystems; reactions are grouped by the subsystem or pathway that their identifiers have in BiGG, VMH, KEGG or MetaCyc, so a group may be only a fragment of its pathway.

- ATP + Glucose-1-phosphate <=> PPi + ADPglucose in the cytosol. ATP:alpha-D-glucose-1-phosphate adenylyltransferase (EC 2.7.7.27), encoded by PCC8801_RS19860.
- beta-D-Glucose 1-phosphate <=> beta-D-Glucose 6-phosphate in the cytosol. beta-D-Glucose 1-phosphate 1,6-phosphomutase (EC 5.4.2.6), encoded by PCC8801_RS19720.
- Maltose + Amylotriose <=> D-Glucose + Maltotetraose in the cytosol. Amylomaltase (maltotriose) (EC 2.4.1.25, 2.4.1.8, 3.2.1.20), encoded by PCC8801_RS08215.
- Maltose + Maltotetraose <=> D-Glucose + Maltopentaose in the cytosol. Amylomaltase (maltotetraose) (EC 2.4.1.25, 2.4.1.8, 3.2.1.20), encoded by PCC8801_RS08215.
- Maltose + Maltopentaose <=> D-Glucose + Maltohexaose in the cytosol. Amylomaltase (maltopentaose) (EC 2.4.1.25, 2.4.1.8, 3.2.1.20), encoded by PCC8801_RS08215.
- H2O + TRHL <=> 2 D-Glucose in the cytosol. alpha,alpha-Trehalose glucohydrolase (EC 3.2.1.28), encoded by PCC8801_RS06805 or PCC8801_RS06805.
- CTP + Glucose-1-phosphate <=> PPi + CDP-glucose in the cytosol. CTP:alpha-D-glucose-1-phosphate cytidylyltransferase (EC 2.7.7.33), encoded by PCC8801_RS16250.

Genes: PCC8801_RS08215, PCC8801_RS19860, PCC8801_RS19720, PCC8801_RS16250, PCC8801_RS06805